Nitrate reduction (assimilation) in Deinococcus puniceus

Class: Nitrogen metabolism. Proteins placed by automatic annotation (unreviewed entries).

Other members. Genes: SU48_04255 (A0A172T803)
